Transport, Outer Membrane Porin in Joostella marina DSM 19592
Subsystem of EMBL GEMs Joostella marina DSM 19592, a genome-scale metabolic model of Joostella marina DSM 19592. It holds 63 reactions and 4 genes.
The model file names no subsystems; reactions are grouped by the subsystem or pathway that their identifiers have in BiGG, VMH, KEGG or MetaCyc, so a group may be only a fragment of its pathway.

- 5-Dehydro-D-gluconate [extracellular space] ⇌ 5-Dehydro-D-gluconate [periplasm]. 5-Dehydro-D-gluconate transport via diffusion (extracellular to periplasm), no gene assigned.
- Acetate [extracellular space] ⇌ Acetate [periplasm]. Acetate transport via diffusion (extracellular to periplasm), encoded by WP_008611275.1 or WP_008614317.1.
- D-Alanyl-D-alanine [extracellular space] ⇌ D-Alanyl-D-alanine [periplasm]. D-alanyl-D-alanine (DalaDala) transport via diffusion (extracellular to periplasm), no gene assigned.
- L-Asparagine [extracellular space] ⇌ L-Asparagine [periplasm]. L-asparagine transport via diffusion (extracellular to periplasm), no gene assigned.
- Arsenite [extracellular space] ⇌ Arsenite [periplasm]. Arsenite transport via diffusion (extracellular to periplasm), no gene assigned.
- Butyrate (n-C4:0) [extracellular space] ⇌ Butyrate (n-C4:0) [periplasm]. Butyrate transport via diffusion (extracellular to periplasm), encoded by WP_008611275.1 or WP_008614317.1.
- Calcium [extracellular space] ⇌ Calcium [periplasm]. Calcium (Ca+2) transport via diffusion (extracellular to periplasm) (EC 3.6.3.8), encoded by WP_008611275.1 or WP_008614317.1.
- Cadmium [extracellular space] ⇌ Cadmium [periplasm]. Cadmium (Cd+2) transport via diffusion (extracellular to periplasm), encoded by WP_008611275.1 or WP_008614317.1.
- Cys-Gly [extracellular space] ⇌ Cys-Gly [periplasm]. L-Cysteinylglycine transport via diffusion (extracellular to periplasm), no gene assigned.
- Cellobiose [extracellular space] ⇌ Cellobiose [periplasm]. Cellobiose transport transport via diffusion extracellular to periplasm, encoded by WP_008611773.1.
- Cellobiose [periplasm] → Cellobiose [cytosol]. Cellobiose transport via permease, no gene assigned.
- Chloride [extracellular space] ⇌ Chloride [periplasm]. Chloride (Cl-1) transport via diffusion (extracellular to periplasm), encoded by WP_008611275.1 or WP_008614317.1.
- CO2 [extracellular space] ⇌ CO2 [periplasm]. CO2 transport via diffusion (extracellular to periplasm), encoded by WP_008611275.1 or WP_008614317.1.
- Co2+ [extracellular space] ⇌ Co2+ [periplasm]. Cobalt (Co+2) transport via diffusion (extracellular to periplasm), encoded by WP_008611275.1 or WP_008614317.1.
- Cu2+ [extracellular space] ⇌ Cu2+ [periplasm]. Copper (Cu+2) transport via diffusion (extracellular to periplasm), encoded by WP_008611275.1 or WP_008614317.1.
- Cu+ [extracellular space] ⇌ Cu+ [periplasm]. Copper (Cu+1) transport via diffusion (extracellular to periplasm), encoded by WP_008611275.1 or WP_008614317.1.
- L-Cysteine [extracellular space] ⇌ L-Cysteine [periplasm]. L-cysteine transport via diffusion (extracellular to periplasm), no gene assigned.
- D Arabinose [extracellular space] ⇌ D Arabinose [periplasm]. D-arabinose transport via diffusion (extracellular to periplasm), encoded by WP_008611773.1.
- Ethanol [extracellular space] ⇌ Ethanol [periplasm]. Ethanol transport via diffusion (extracellular to periplasm), encoded by WP_008611275.1 or WP_008614317.1.
- Fe2+ [extracellular space] ⇌ Fe2+ [periplasm]. Iron (II) transport via diffusion (extracellular to periplasm), encoded by WP_008611275.1 or WP_008614317.1.
- Fe3+ [extracellular space] ⇌ Fe3+ [periplasm]. Iron (III) transport via diffusion (extracellular to periplasm), encoded by WP_008611275.1 or WP_008614317.1.
- Formate [extracellular space] ⇌ Formate [periplasm]. Formate transport via diffusion (extracellular to periplasm), encoded by WP_008611275.1 or WP_008614317.1.
- D-Fructose [extracellular space] ⇌ D-Fructose [periplasm]. D-fructose transport via diffusion (extracellular to periplasm), no gene assigned.
- L-Fucose [extracellular space] ⇌ L-Fucose [periplasm]. L-fucose transport via diffusion (extracellular to periplasm), no gene assigned.
- D-Galactose [extracellular space] ⇌ D-Galactose [periplasm]. D-galactose transport via diffusion (extracellular to periplasm), no gene assigned.
- D-Galacturonate [extracellular space] ⇌ D-Galacturonate [periplasm]. D-galacturonate transport via diffusion (extracellular to periplasm), encoded by WP_008611275.1 or WP_008614317.1.
- D-Glucose [extracellular space] ⇌ D-Glucose [periplasm]. Glucose transport via diffusion (extracellular to periplasm), no gene assigned.
- D-Glucuronate [extracellular space] ⇌ D-Glucuronate [periplasm]. D-glucuronat transport via diffusion (extracellular to periplasm), encoded by WP_008611275.1 or WP_008614317.1.
- L-Glutamine [extracellular space] ⇌ L-Glutamine [periplasm]. L-glutamine transport via diffusion (extracellular to periplasm), no gene assigned.
- Glycerol [extracellular space] ⇌ Glycerol [periplasm]. Glycerol transport via diffusion (extracellular to periplasm), encoded by WP_008611275.1 or WP_008614317.1.
- Reduced glutathione [extracellular space] ⇌ Reduced glutathione [periplasm]. Glutathione transport via diffusion (extracellular to periplasm), no gene assigned.
- H2O [extracellular space] ⇌ H2O [periplasm]. H2O transport via diffusion (extracellular to periplasm), encoded by WP_008611275.1 or WP_008614317.1 or WP_008614866.1 (can also be spontaneous).
- H2 [extracellular space] ⇌ H2 [periplasm]. Hydrogen transport via diffusion (extracellular to periplasm), encoded by WP_008611275.1 or WP_008614317.1.
- Hg2+ [extracellular space] ⇌ Hg2+ [periplasm]. Mercury (Hg+2) transport via diffusion (extracellular to periplasm), no gene assigned.
- H+ [extracellular space] ⇌ H+ [periplasm]. Proton transport via diffusion (extracellular to periplasm), encoded by WP_008611275.1 or WP_008614317.1.
- Hypoxanthine [extracellular space] ⇌ Hypoxanthine [periplasm]. Hypoxanthine transport via diffusion (extracellular to periplasm), encoded by WP_008611275.1 or WP_008614317.1.
- L-Idonate [extracellular space] ⇌ L-Idonate [periplasm]. L-idonate transport via diffusion (extracellular to periplasm), no gene assigned.
- L-Isoleucine [extracellular space] ⇌ L-Isoleucine [periplasm]. L-isoleucine transport via diffusion (extracellular to periplasm), encoded by WP_008611275.1 or WP_008614317.1.
- Myo-Inositol [extracellular space] ⇌ Myo-Inositol [periplasm]. Inositol transport via diffusion (extracellular to periplasm), no gene assigned.
- Potassium [extracellular space] ⇌ Potassium [periplasm]. Potassium transport via diffusion (extracellular to periplasm), encoded by WP_008611275.1 or WP_008614317.1.
- L-alanine-D-glutamate [extracellular space] ⇌ L-alanine-D-glutamate [periplasm]. L-alanyl-D-glutamate transport via diffusion (extracellular to periplasm), no gene assigned.
- L-alanine-L-glutamate [extracellular space] ⇌ L-alanine-L-glutamate [periplasm]. L-alanyl-L-glutamate transport via diffusion (extracellular to periplasm), no gene assigned.
- L-Leucine [extracellular space] ⇌ L-Leucine [periplasm]. L-leucine transport via diffusion (extracellular to periplasm), encoded by WP_008611275.1 or WP_008614317.1.
- L-Lysine [extracellular space] ⇌ L-Lysine [periplasm]. L-lysine transport via diffusion (extracellular to periplasm), encoded by WP_008611275.1 or WP_008614317.1.
- Methanol [extracellular space] ⇌ Methanol [periplasm]. Methanol transport via diffusion (extracellular to periplasm), encoded by WP_008611275.1 or WP_008614317.1.
- Magnesium [extracellular space] ⇌ Magnesium [periplasm]. Magnesium (Mg+2) transport via diffusion (extracellular to periplasm), encoded by WP_008611275.1 or WP_008614317.1.
- Mn2+ [extracellular space] ⇌ Mn2+ [periplasm]. Manganese (Mn+2) transport via diffusion (extracellular to periplasm), encoded by WP_008611275.1 or WP_008614317.1.
- Sodium [extracellular space] ⇌ Sodium [periplasm]. Sodium transport via diffusion (extracellular to periplasm), encoded by WP_008611275.1 or WP_008614317.1.
- Ammonium [extracellular space] ⇌ Ammonium [periplasm]. Ammonia transport via diffusion (extracellular to periplasm), encoded by WP_008611275.1 or WP_008614317.1 (can also be spontaneous).
- Nickel [extracellular space] ⇌ Nickel [periplasm]. Nickel transport via diffusion (extracellular to periplasm), encoded by WP_008611275.1 or WP_008614317.1.
- Nitrite [extracellular space] ⇌ Nitrite [periplasm]. Nitrite transport via diffusion (extracellular to periplasm), encoded by WP_008611275.1 or WP_008614317.1.
- Nitrate [extracellular space] ⇌ Nitrate [periplasm]. Nitrate transport via diffusion (extracellular to periplasm), encoded by WP_008611275.1 or WP_008614317.1.
- Phosphate [extracellular space] ⇌ Phosphate [periplasm]. Phosphate transport via diffusion (extracellular to periplasm), encoded by WP_008611275.1 or WP_008614317.1.
- Propionate (n-C3:0) [extracellular space] ⇌ Propionate (n-C3:0) [periplasm]. Propionate transport via diffusion, encoded by WP_008611275.1 or WP_008614317.1.
- L-Prolinylglycine [extracellular space] ⇌ L-Prolinylglycine [periplasm]. L-Prolinylglycine transport via diffusion (extracellular to periplasm), no gene assigned.
- Pyruvate [extracellular space] ⇌ Pyruvate [periplasm]. Pyruvate transport via diffusion (extracellular to periplasm), encoded by WP_008611275.1 or WP_008614317.1.
- Sulfate [extracellular space] ⇌ Sulfate [periplasm]. Sulfate transport via diffusion (extracellular to periplasm), encoded by WP_008611275.1 or WP_008614317.1.
- Taurine [extracellular space] ⇌ Taurine [periplasm]. Taurine transport via diffusion (extracellular to periplasm), encoded by WP_008611275.1 or WP_008614317.1.
- Thiosulfate [extracellular space] ⇌ Thiosulfate [periplasm]. Thiosulfate transport via diffusion (extracellular to periplasm), encoded by WP_008611275.1 or WP_008614317.1.
- L-Valine [extracellular space] ⇌ L-Valine [periplasm]. L-valine transport via diffusion (extracellular to periplasm), encoded by WP_008611275.1 or WP_008614317.1.
- D-Xylose [extracellular space] ⇌ D-Xylose [periplasm]. D-xylose transport via diffusion (extracellular to periplasm), no gene assigned.
- L-Xylulose [extracellular space] ⇌ L-Xylulose [periplasm]. L-xylulose transport via diffusion (extracellular to periplasm), no gene assigned.
- Zinc [extracellular space] ⇌ Zinc [periplasm]. Zinc (Zn+2) transport via diffusion (extracellular to periplasm), encoded by WP_008611275.1 or WP_008614317.1.

Genes: WP_008611275.1, WP_008614317.1, WP_008611773.1, WP_008614866.1